Glutathione metabolism - Euwallacea fornicatus (polyphagous shot-hole borer)
KEGG pathway efor00480
Organism: Euwallacea fornicatus (polyphagous shot-hole borer) (Eukaryotes > Animals > Insects > Coleoptera)
The steps and any description are KEGG's general ones. This genome's genes are matched to them by orthology.
Only part of this genome's gene assignments is listed here.
Class: Metabolism > Metabolism of other amino acids

Glutathione biosynthesis, glutamate => glutathione (module M00118, complete in this genome)
Step 1: L-Glutamate => gamma-L-Glutamyl-L-cysteine. ATP + L-Glutamate + L-Cysteine <=> ADP + Orthophosphate + gamma-L-Glutamyl-L-cysteine (R00894, EC 6.3.2.2). Catalysed by glutamate---cysteine ligase catalytic subunit: Gclc (136339098); glutamate---cysteine ligase regulatory subunit: Gclm (136349688).
Step 2: gamma-L-Glutamyl-L-cysteine => Glutathione. ATP + gamma-L-Glutamyl-L-cysteine + Glycine <=> ADP + Orthophosphate + Glutathione (R00497, EC 6.3.2.3). Catalysed by glutathione synthase: 136339788.

Further reactions
  gamma-L-Glutamyl-L-cysteine => L-Cysteine + 5-Oxoproline. gamma-L-Glutamyl-L-cysteine <=> 5-Oxoproline + L-Cysteine (R02743, EC 4.3.2.9). Catalysed by gamma-glutamylcyclotransferase: 136343210.
  5-Oxoproline => L-Glutamate. ATP + 5-Oxoproline + 2 H2O <=> ADP + Orthophosphate + L-Glutamate (R00251, EC 3.5.2.9). Catalysed by 5-oxoprolinase (ATP-hydrolysing): 136346208.
  Glutathione => Cys-Gly + L-Glutamate. Glutathione + H2O <=> Cys-Gly + L-Glutamate (R00494, EC 3.4.19.13). Catalysed by gamma-glutamyltranspeptidase / glutathione hydrolase: 136342943; gamma-glutamyltranspeptidase / glutathione hydrolase / leukotriene-C4 hydrolase: 136338687.
  Cys-Gly => Glycine + L-Cysteine. Cys-Gly + H2O <=> L-Cysteine + Glycine (R00899, EC 3.4.11.1, 3.4.11.2). Catalysed by leucyl aminopeptidase: Dip-B (136348001); aminopeptidase N: 136341194.
  Glutathione + L-Amino acid => (5-L-Glutamyl)-L-amino acid + Cys-Gly. Glutathione + L-Amino acid <=> Cys-Gly + (5-L-Glutamyl)-L-amino acid (R01262, EC 2.3.2.2). Catalysed by gamma-glutamyltranspeptidase / glutathione hydrolase: 136342943; gamma-glutamyltranspeptidase / glutathione hydrolase / leukotriene-C4 hydrolase: 136338687.
  (5-L-Glutamyl)-L-amino acid <=> 5-Oxoproline + L-Amino acid (R03749, EC 4.3.2.9). Catalysed by gamma-glutamylcyclotransferase: 136343210.
  Glutathione => Glutathione disulfide. Lipid hydroperoxide + 2 Glutathione <=> Lipid + Glutathione disulfide + 2 H2O (R03167, EC 1.11.1.12). Catalysed by phospholipid-hydroperoxide glutathione peroxidase: 136341089.
  RX + Glutathione => R-S-Glutathione. RX + Glutathione <=> Halide + R-S-Glutathione (R03522, EC 2.5.1.18). Catalysed by prostaglandin-H2 D-isomerase / glutathione transferase: 136346293.
  R-S-Glutathione => R-S-Cysteinylglycine + L-Glutamate. R-S-Glutathione + H2O <=> R-S-Cysteinylglycine + L-Glutamate (R03916, EC 2.3.2.2). Catalysed by gamma-glutamyltranspeptidase / glutathione hydrolase: 136342943; gamma-glutamyltranspeptidase / glutathione hydrolase / leukotriene-C4 hydrolase: 136338687.
  R-S-Cysteinylglycine => S-Substituted L-cysteine + Glycine. R-S-Cysteinylglycine + H2O <=> S-Substituted L-cysteine + Glycine (R04951, EC 3.4.11.1, 3.4.11.2). Catalysed by leucyl aminopeptidase: Dip-B; aminopeptidase N: 136341194.
  Glutathione <=> Cys-Gly + 5-Oxoproline (R11861, EC 4.3.2.7). Catalysed by glutathione-specific gamma-glutamylcyclotransferase: 136339627, 136350703.
  Glutathione => Glutathione disulfide. 2 Glutathione + ROOH <=> Glutathione disulfide + H2O + ROH (R12578, EC 1.11.1.27). Catalysed by peroxiredoxin 6: Prx6a (136350385).
  Spermidine => Spermine. S-Adenosylmethioninamine + Spermidine <=> 5'-Methylthioadenosine + Spermine (R02869, EC 2.5.1.22). Catalysed by spermine synthase: Sms (136342574).
  Tryparedoxin => Tryparedoxin disulfide. 2'-Deoxyribonucleoside diphosphate + Tryparedoxin disulfide + H2O <=> Ribonucleoside diphosphate + Tryparedoxin (R08363, EC 1.17.4.1). Catalysed by ribonucleoside-diphosphate reductase subunit M1: RnrL (136343803); ribonucleoside-diphosphate reductase subunit M2: RnrS (136342697).
  Trypanothione => Trypanothione disulfide. 2'-Deoxyribonucleoside diphosphate + Trypanothione disulfide + H2O <=> Ribonucleoside diphosphate + Trypanothione (R08364, EC 1.17.4.1). Catalysed by ribonucleoside-diphosphate reductase subunit M1: RnrL; ribonucleoside-diphosphate reductase subunit M2: RnrS.
  NADP+ => NADPH. Isocitrate + NADP+ <=> 2-Oxoglutarate + CO2 + NADPH + H+ (R00267, EC 1.1.1.42). Catalysed by isocitrate dehydrogenase: Idh (136349148), 136349653.
  NADP+ => NADPH. 6-Phospho-D-gluconate + NADP+ <=> D-Ribulose 5-phosphate + CO2 + NADPH + H+ (R01528, EC 1.1.1.44). Catalysed by 6-phosphogluconate dehydrogenase: Pgd (136341805).
  NADP+ => NADPH. beta-D-Glucose 6-phosphate + NADP+ <=> D-Glucono-1,5-lactone 6-phosphate + NADPH + H+ (R02736, EC 1.1.1.363, 1.1.1.49). Catalysed by glucose-6-phosphate 1-dehydrogenase: Zw (136350523).
  L-Ornithine => Putrescine. L-Ornithine <=> Putrescine + CO2 (R00670, EC 4.1.1.17). Catalysed by ornithine decarboxylase: 136346910.
  Putrescine => Spermidine. S-Adenosylmethioninamine + Putrescine <=> 5'-Methylthioadenosine + Spermidine (R01920, EC 2.5.1.16). Catalysed by spermidine synthase: SpdS (136347508).
  Cadaverine => Aminopropylcadaverine. S-Adenosylmethioninamine + Cadaverine <=> 5'-Methylthioadenosine + Aminopropylcadaverine (R08359, EC 2.5.1.16). Catalysed by spermidine synthase: SpdS.

Modules complete in this genome
  Glutathione biosynthesis, glutamate => glutathione (M00118)
